Lipid IV(A) biosynthesis in Campylobacter geochelonis

Class: Glycolipid biosynthesis. Proteins placed by automatic annotation (unreviewed entries).

Sub-pathway: lipid IV(A) from (3R)-3-hydroxytetradecanoyl-[acyl-carrier-protein] and UDP-N-acetyl-alpha-D-glucosamine
Step 1 of 6: acyl-[acyl-carrier-protein]--UDP-N-acetylglucosamine O-acyltransferase (EC 2.3.1.129). Genes: lpxA (ERS672216_00132, A0A128EAM0)
  a (3R)-hydroxyacyl-[ACP] + UDP-N-acetyl-alpha-D-glucosamine = a UDP-3-O-[(3R)-3-hydroxyacyl]-N-acetyl-alpha-D-glucosamine + holo-[ACP] [RHEA:67812]
Step 2 of 6: UDP-3-O-acyl-N-acetylglucosamine deacetylase (EC 3.5.1.108). Genes: lpxC (ERS672216_01903, A0A128EN71)
  a UDP-3-O-[(3R)-3-hydroxyacyl]-N-acetyl-alpha-D-glucosamine + H2O = a UDP-3-O-[(3R)-3-hydroxyacyl]-alpha-D-glucosamine + acetate [RHEA:67816]
Step 6 of 6: tetraacyldisaccharide 4'-kinase (EC 2.7.1.130). Genes: lpxK (ERS672216_00800, A0A128EN64)
  a lipid A disaccharide + ATP = a lipid IVA + ADP + H(+) [RHEA:67840]
